Pyridoxine 5'-phosphate biosynthesis in Ruegeria intermedia

Class: Cofactor biosynthesis. Proteins placed by automatic annotation (unreviewed entries).

Sub-pathway: pyridoxine 5'-phosphate from D-erythrose 4-phosphate
Step 4 of 5: 4-hydroxythreonine-4-phosphate dehydrogenase (EC 1.1.1.262). Genes: pdxA (SAMN05444279_102223, A0A1M4TKZ4)
  4-(phosphooxy)-L-threonine + NAD(+) = 3-amino-2-oxopropyl phosphate + CO2 + NADH [RHEA:32275]
Step 5 of 5: pyridoxine 5'-phosphate synthase (EC 2.6.99.2). Genes: pdxJ (SAMN05444279_116113, A0A1M4YSW5)
  3-amino-2-oxopropyl phosphate + 1-deoxy-D-xylulose 5-phosphate = pyridoxine 5'-phosphate + phosphate + 2 H2O + H(+) [RHEA:15265]
